Cationic antimicrobial peptide (CAMP) resistance - Pseudomonas marincola
KEGG pathway pmao01503
Organism: Pseudomonas marincola (Prokaryotes > Bacteria > other Gammaproteobacteria > Pseudomonas)
The steps and any description are KEGG's general ones. This genome's genes are matched to them by orthology.
Only part of this genome's gene assignments is listed here.
Class: Human Diseases > Drug resistance: antimicrobial

Interactions and regulation (reference wiring, genes placed by orthology)
cpxR induces expression of amiC, PMYSY11_3181 [degP], dsbA and ppiA.
acrA binds acrB.
lpxA activates KDO2-lipid A.

Genes
lpxA (PMYSY11_3259): UDP-N-acetylglucosamine acyltransferase [K00677; EC 2.3.1.129]
amiC (PMYSY11_4025): N-acetylmuramoyl-L-alanine amidase AmiC [K01448; EC 3.5.1.28]
acrA (PMYSY11_3943): multidrug efflux pump membrane fusion lipoprotein AcrA [K03585]
dsbA (PMYSY11_0054): Thiol:disulfide interchange protein DsbA [K03673; EC 1.8.4.15]
eptA (PMYSY11_3287): Phosphoethanolamine transferase EptA [K03760; EC 2.7.8.43]
ppiA (PMYSY11_1376): peptidyl-prolyl cis-trans isomerase A [K03767; EC 5.2.1.8]
PMYSY11_3181: putative periplasmic serine endoprotease DegP-like [K04771; EC 3.4.21.107]
cpxR (PMYSY11_1837): two-component system, OmpR family, response regulator CpxR [K07662]
acrB (PMYSY11_3467): multidrug efflux pump RND permease AcrB [K18138]
